Organism: Sphagnum fallax
Source: SfallaxCyc enzyme list, placed on PMN pathways by enzyme name (computationally predicted pathway/genome database)

Reactions in order:
1. H+ + 2 pyruvate => (S)-2-acetolactate + CO2 (EC 2.2.1.6)
   enzyme: acetolactate synthase, encoded by Sphfalx13G111300, Sphfalx04G094600, Sphfalx11G068100
2. (S)-2-acetolactate + NADPH + H+ => (2R)-2,3-dihydroxy-3-methylbutanoate + NADP+ (EC 1.1.1.86)
   enzyme: (2R)-2,3-dihydroxy-3-methylbutanoate:NADP+ oxidoreductase (isomerizing), encoded by Sphfalx13G008800, Sphfalx07G007700
3. (2R)-2,3-dihydroxy-3-methylbutanoate => 3-methyl-2-oxobutanoate + H2O (EC 4.2.1.9)
   enzyme: 2,3-dihydroxy-isovalerate dehydratase, encoded by Sphfalx18G024100
4. L-glutamate + 3-methyl-2-oxobutanoate <=> L-valine + 2-oxoglutarate (EC 2.6.1.42)
   no enzyme is linked to this step in the database
5. acetyl-CoA + 3-methyl-2-oxobutanoate + H2O => (2S)-2-isopropylmalate + coenzyme A + H+ (EC 2.3.3.13)
   enzyme: 2-isopropylmalate synthase, encoded by Sphfalx13G105800
6. (2S)-2-isopropylmalate <=> 2-isopropylmaleate + H2O (EC 4.2.1.33)
   enzyme: (2S)-2-isopropylmalate hydro-lyase (2-isopropylmaleate-forming), encoded by Sphfalx01G013100, Sphfalx02G186200, Sphfalx02G186400, Sphfalx02G186600, Sphfalx10G035600
7. 2-isopropylmaleate + H2O <=> (2R,3S)-3-isopropylmalate (EC 4.2.1.33)
   no enzyme is linked to this step in the database
8. (2R,3S)-3-isopropylmalate + NAD+ => (2S)-2-isopropyl-3-oxosuccinate + NADH + H+ (EC 1.1.1.85)
   enzyme: 3-isopropylmalate dehydrogenase, encoded by Sphfalx11G096500
9. H+ + (2S)-2-isopropyl-3-oxosuccinate => 4-methyl-2-oxopentanoate + CO2 (spontaneous)
10. L-glutamate + 4-methyl-2-oxopentanoate <=> L-leucine + 2-oxoglutarate (EC 2.6.1.6, 2.6.1.42)
   enzyme: leucine transaminase, encoded by Sphfalx17G083100, Sphfalx04G061500, Sphfalx11G041200, Sphfalx19G059200
11. L-threonine => (Z)-2-aminobutenoate + H2O
   enzyme: threonine deaminase, encoded by Sphfalx13G107400, Sphfalx16G011400, Sphfalx09G063100, Sphfalx09G064900, Sphfalx03G035300, Sphfalx18G044900, Sphfalx19G008300, Sphfalx04G141400
12. (Z)-2-aminobutenoate => 2-iminobutanoate (spontaneous)
13. 2-iminobutanoate + H2O => 2-oxobutanoate + ammonium (EC 3.5.99.10; spontaneous)
   follows step 11
14. H+ + pyruvate + 2-oxobutanoate => (S)-2-aceto-2-hydroxybutanoate + CO2 (EC 2.2.1.6)
   no enzyme is linked to this step in the database
   follows step 11
15. H+ + (S)-2-aceto-2-hydroxybutanoate + NADPH => (R)-2,3-dihydroxy-3-methylpentanoate + NADP+ (EC 1.1.1.86)
   no enzyme is linked to this step in the database
16. (R)-2,3-dihydroxy-3-methylpentanoate => (3S)-3-methyl-2-oxopentanoate + H2O (EC 4.2.1.9)
   no enzyme is linked to this step in the database
17. L-glutamate + (3S)-3-methyl-2-oxopentanoate => L-isoleucine + 2-oxoglutarate (EC 2.6.1.42)
   no enzyme is linked to this step in the database

Genes (25): Sphfalx13G111300, Sphfalx04G094600, Sphfalx11G068100, Sphfalx13G008800, Sphfalx07G007700, Sphfalx18G024100, Sphfalx13G105800, Sphfalx01G013100, Sphfalx02G186200, Sphfalx02G186400, Sphfalx02G186600, Sphfalx10G035600, Sphfalx11G096500, Sphfalx17G083100, Sphfalx04G061500, Sphfalx11G041200, Sphfalx19G059200, Sphfalx13G107400, Sphfalx16G011400, Sphfalx09G063100, Sphfalx09G064900, Sphfalx03G035300, Sphfalx18G044900, Sphfalx19G008300, Sphfalx04G141400

The pathway described above is: superpathway of branched chain amino acid biosynthesis

Identifier: BRANCHED-CHAIN-AA-SYN-PWY
Synonyms: superpathway of L-leucine, L-valine, and L-isoleucine biosynthesis
Pathway class: Proteinogenic Amino Acid Biosynthesis
Sub-pathways: L-valine biosynthesis; L-isoleucine biosynthesis I (from threonine); L-leucine biosynthesis
Linked pathways: L-threonine -> L-threonine biosynthesis
Evidence in the reference record: computational
